Multi-process regulation > ppGpp (hyperphosphorylated guanylate) signalling > bifunctional ppGpp synthetase and hydrolase (RSH)
Glycine max, MapMan bin assignment (MapMan store resource 533)

Identifier: 27.13.2
Parent bin: Multi-process regulation > ppGpp (hyperphosphorylated guanylate) signalling

Genes assigned to this bin (2):
- LOC100787301 (probable GTP diphosphokinase RSH2, chloroplastic)
- LOC100789399 (probable GTP diphosphokinase RSH2, chloroplastic)
